Organism: Paracoccus sulfuroxidans. Proteins placed by automatic annotation (unreviewed entries).

Member: D-alanine--D-alanine ligase (EC 6.3.2.4). Genes: ddl (IQ24_00794, A0A562NXT2)
  2 D-alanine + ATP = D-alanyl-D-alanine + ADP + phosphate + H(+) [RHEA:11224]
Member: UDP-N-acetylmuramate dehydrogenase (EC 1.3.1.98). Genes: murB (IQ24_00795, A0A562NXX0)
  UDP-N-acetyl-alpha-D-muramate + NADP(+) = UDP-N-acetyl-3-O-(1-carboxyvinyl)-alpha-D-glucosamine + NADPH + H(+) [RHEA:12248]
Member: glutamate racemase (EC 5.1.1.3). Genes: murI (IQ24_00251, A0A562P0X5)
  L-glutamate = D-glutamate [RHEA:12813]
Member: UDP-N-acetylmuramoyl-L-alanine--D-glutamate ligase (EC 6.3.2.9). Genes: murD (IQ24_01498, A0A562NS13)
  UDP-N-acetyl-alpha-D-muramoyl-L-alanine + D-glutamate + ATP = UDP-N-acetyl-alpha-D-muramoyl-L-alanyl-D-glutamate + ADP + phosphate + H(+) [RHEA:16429]
Member: UDP-N-acetylglucosamine 1-carboxyvinyltransferase (EC 2.5.1.7). Genes: murA (IQ24_03592, A0A562NB92)
  phosphoenolpyruvate + UDP-N-acetyl-alpha-D-glucosamine = UDP-N-acetyl-3-O-(1-carboxyvinyl)-alpha-D-glucosamine + phosphate [RHEA:18681]
Member: UDP-N-acetylmuramate--L-alanine ligase (EC 6.3.2.8). Genes: murC (IQ24_00798, A0A562NXQ8)
  UDP-N-acetyl-alpha-D-muramate + L-alanine + ATP = UDP-N-acetyl-alpha-D-muramoyl-L-alanine + ADP + phosphate + H(+) [RHEA:23372]
Member: UDP-N-acetylmuramoyl-L-alanyl-D-glutamate--2,6-diaminopimelate ligase (EC 6.3.2.13). Genes: murE (IQ24_01495, A0A562NTH2)
  UDP-N-acetyl-alpha-D-muramoyl-L-alanyl-D-glutamate + meso-2,6-diaminopimelate + ATP = UDP-N-acetyl-alpha-D-muramoyl-L-alanyl-gamma-D-glutamyl-meso-2,6-diaminopimelate + ADP + phosphate + H(+) [RHEA:23676]
Member: peptidoglycan glycosyltransferase (EC 2.4.99.28). Genes: IQ24_03402 (A0A562NCW6), mtgA (IQ24_01860, A0A562NQ80), IQ24_01974 (A0A562NRX3), IQ24_00537 (A0A562NX18), mrdB (IQ24_00174, A0A562P1C7)
  [GlcNAc-(1->4)-Mur2Ac(oyl-L-Ala-gamma-D-Glu-L-Lys-D-Ala-D-Ala)](n)-di-trans,octa-cis-undecaprenyl diphosphate + beta-D-GlcNAc-(1->4)-Mur2Ac(oyl-L-Ala-gamma-D-Glu-L-Lys-D-Ala-D-Ala)-di-trans,octa-cis-undecaprenyl diphosphate = [GlcNAc-(1->4)-Mur2Ac(oyl-L-Ala-gamma-D-Glu-L-Lys-D-Ala-D-Ala)](n+1)-di-trans,octa-cis-undecaprenyl diphosphate + di-trans,octa-cis-undecaprenyl diphosphate + H(+) [RHEA:23708]
Member: UDP-N-acetylmuramoyl-tripeptide--D-alanyl-D-alanine ligase (EC 6.3.2.10). Genes: murF (IQ24_01496, A0A562NS07)
  D-alanyl-D-alanine + UDP-N-acetyl-alpha-D-muramoyl-L-alanyl-gamma-D-glutamyl-meso-2,6-diaminopimelate + ATP = UDP-N-acetyl-alpha-D-muramoyl-L-alanyl-gamma-D-glutamyl-meso-2,6-diaminopimeloyl-D-alanyl-D-alanine + ADP + phosphate + H(+) [RHEA:28374]
Member: phospho-N-acetylmuramoyl-pentapeptide-transferase (EC 2.7.8.13). Genes: mraY (IQ24_01497, A0A562NS11)
  UDP-N-acetyl-alpha-D-muramoyl-L-alanyl-gamma-D-glutamyl-meso-2,6-diaminopimeloyl-D-alanyl-D-alanine + di-trans,octa-cis-undecaprenyl phosphate = di-trans,octa-cis-undecaprenyl diphospho-N-acetyl-alpha-D-muramoyl-L-alanyl-D-glutamyl-meso-2,6-diaminopimeloyl-D-alanyl-D-alanine + UMP [RHEA:28386]
Member: undecaprenyldiphospho-muramoylpentapeptide beta-N-acetylglucosaminyltransferase (EC 2.4.1.227). Genes: murG (IQ24_00799, A0A562NXW4)
  di-trans,octa-cis-undecaprenyl diphospho-N-acetyl-alpha-D-muramoyl-L-alanyl-D-glutamyl-meso-2,6-diaminopimeloyl-D-alanyl-D-alanine + UDP-N-acetyl-alpha-D-glucosamine = di-trans,octa-cis-undecaprenyl diphospho-[N-acetyl-alpha-D-glucosaminyl-(1->4)]-N-acetyl-alpha-D-muramoyl-L-alanyl-D-glutamyl-meso-2,6-diaminopimeloyl-D-alanyl-D-alanine + UDP + H(+) [RHEA:31227]
Other members. Genes: IQ24_03501 (A0A562NBY7), IQ24_03431 (A0A562ND21), IQ24_03304 (A0A562NFV5), IQ24_02799 (A0A562NL24), IQ24_02189 (A0A562NNQ9), IQ24_01963 (A0A562NQI1), IQ24_01271 (A0A562NUX1), IQ24_01269 (A0A562NV01), IQ24_01023 (A0A562NVD6), murJ (IQ24_00692, A0A562NYW0), IQ24_00159 (A0A562P0S4), IQ24_00295 (A0A562P1Q2)

Pathway: peptidoglycan biosynthesis (cell wall biogenesis) in Paracoccus sulfuroxidans.
